# Folate transport and metabolism - Gorilla gorilla gorilla (western lowland gorilla)
KEGG pathway ggo04981
Organism: Gorilla gorilla gorilla (western lowland gorilla) (Eukaryotes > Animals > Mammals > Primates)
Derived from the reference map by orthology, which does not show that the pathway is active here.
Class: Organismal Systems > Digestive system

Genes
DHFR (101124835): dihydrofolate reductase [K00287; EC 1.5.1.3]
DHFR2 (101149577): LOW QUALITY PROTEIN: dihydrofolate reductase 2, mitochondrial [K00287; EC 1.5.1.3]
MTHFD1 (101145772): C-1-tetrahydrofolate synthase, cytoplasmic isoform X1 [K00288; EC 1.5.1.5, 3.5.4.9, 6.3.4.3]
BHMT (101138811): betaine--homocysteine S-methyltransferase 1 [K00544; EC 2.1.1.5]
BHMT2 (101139189): S-methylmethionine--homocysteine S-methyltransferase BHMT2 isoform X2 [K00547; EC 2.1.1.10]
MTR (101148736): methionine synthase isoform X5 [K00548; EC 2.1.1.13]
TYMS (101148056): thymidylate synthase isoform X1 [K00560; EC 2.1.1.45]
SHMT1 (101125073): serine hydroxymethyltransferase, cytosolic [K00600; EC 2.1.2.1]
SHMT2 (101134424): serine hydroxymethyltransferase, mitochondrial isoform X2 [K00600; EC 2.1.2.1]
FPGS (101143146): LOW QUALITY PROTEIN: folylpolyglutamate synthase, mitochondrial [K01930; EC 6.3.2.17]
MTHFS (101149004): 5-formyltetrahydrofolate cyclo-ligase isoform X2 [K01934; EC 6.3.3.2]
SLCO1B3 (101126367): solute carrier organic anion transporter family, member 1B [K05043]
SLCO1B1 (101127810): solute carrier organic anion transporter family, member 1B [K05043]
134756555: solute carrier organic anion transporter family, member 1B [K05043]
101130854: multidrug resistance-associated protein 1 [K05665; EC 7.6.2.3]
115932928: LOW QUALITY PROTEIN: multidrug resistance-associated protein 1-like [K05665; EC 7.6.2.3]
ABCC2 (101135234): canalicular multispecific organic anion transporter 1 [K05666]
ABCC3 (101145190): canalicular multispecific organic anion transporter 2 [K05667]
ABCC4 (101142224): multidrug resistance-associated protein 4 [K05673]
ABCG2 (101141377): ATP-binding cassette sub-family G member 2 isoform X1 [K05681]
SLC22A6 (101134987): MFS transporter, OCT family, solute carrier family 22 (organic anion transporter), member 6 [K08203]
SLC22A8 (101132479): MFS transporter, OCT family, solute carrier family 22 (organic anion transporter), member 8 [K08205]
FOLR2 (101123692): folate receptor [K13649]
101152334: folate receptor [K13649]
101152944: folate receptor [K13649]
SLCO2B1 (101128294): solute carrier organic anion transporter family, member 2B [K14352]
101147888: glutamate carboxypeptidase 2 [K14592; EC 3.4.17.21]
101149915: glutamate carboxypeptidase 2 isoform X1 [K14592; EC 3.4.17.21]
115936225: LOW QUALITY PROTEIN: putative N-acetylated-alpha-linked acidic dipeptidase [K14592; EC 3.4.17.21]
SLC19A1 (101152295): solute carrier family 19 (folate transporter), member 1 [K14609]
SLC46A1 (101124330): MFS transporter, PCFT/HCP family, solute carrier family 46 (folate transporter), member 1 [K14613]
MTHFR (101134157): methylenetetrahydrofolate reductase isoform X3 [K25004; EC 1.5.1.53]
